# Multi-process regulation > RAM (Regulation of Ace2 and Morphogenesis) signalling > scaffold component (MO25)

Organism: Arabidopsis thaliana
Source: MapMan bin assignment (MapMan store resource 532)

Genes assigned to this bin (4):
AT2G03410, AT5G47540, AT4G17270, AT5G18940

Identifier: 27.12.4
Parent bin: Multi-process regulation > RAM (Regulation of Ace2 and Morphogenesis) signalling
